One subsystem of EMBL GEMs Geobacillus icigianus G1w1, a genome-scale metabolic model of Geobacillus icigianus G1w1: 18 reactions and 11 genes.
The model file names no subsystems; reactions are grouped by the subsystem or pathway that their identifiers have in BiGG, VMH, KEGG or MetaCyc, so a group may be only a fragment of its pathway.

1. Adenosylhomocysteinase, EC 3.3.1.1
   S-Adenosyl-L-homocysteine + H2O <=> Adenosine + L-Homocysteine  (cytosol)

2. Methionine synthase, EC 2.1.1.13
   5-Methyltetrahydrofolate + L-Homocysteine => H+ + L-Methionine + 5,6,7,8-Tetrahydrofolate  (cytosol)
   Genes: WP_033018008.1 or WP_033019730.1

3. Methionine adenosyltransferase, EC 2.5.1.6
   ATP + H2O + L-Methionine => S-Adenosyl-L-methionine + Phosphate + Diphosphate  (cytosol)
   Genes: WP_033020393.1

4. Methionine g lyase, EC 4.4.1.11
   H2O + L-Methionine => 2-Oxobutanoate + Ammonium + Methanethiol  (cytosol)
   Genes: WP_033023208.1

5. METS, EC 2.1.1.13
   5-Methyltetrahydrofolate + L-Homocysteine => L-Methionine + 5,6,7,8-Tetrahydrofolate  (cytosol)
   Genes: WP_033019730.1

6. S-adenosylhomocysteine nucleosidase, EC 3.2.2.9
   S-Adenosyl-L-homocysteine + H2O => Adenine + S-Ribosyl-L-homocysteine  (cytosol)
   Genes: WP_033018027.1

7. S-ribosylhomocysteine cleavage enzyme, EC 4.4.1.21
   S-Ribosyl-L-homocysteine => 4,5-dihydroxy-2,3-pentanedione + L-Homocysteine  (cytosol)
   Genes: WP_033018295.1

8. 4,5-dihydroxy-2,3-pentanedione cyclization (spontaneous)
   4,5-dihydroxy-2,3-pentanedione => (2R,4S)-2-methyl-2,4-dihydroxydihydrofuran-3-one  (cytosol)
   Genes: none (spontaneous)

9. (2R,4S)-2-methyl-2,3,3,4-tetrahydroxytetrahydrofuran synthesis (spontaneous)
   H2O + (2R,4S)-2-methyl-2,4-dihydroxydihydrofuran-3-one => (2R,4S)-2-methyl-2,3,3,4-tetrahydroxytetrahydrofuran  (cytosol)
   Genes: none (spontaneous)

10. 1 2 dihydroxy 3 keto 5 methylthiopentene dioxygenase  2 keto 4 methylthiobutyrate
   O2 + 1 2 dihydroxy 3 keto 5 methylthiopentene => Formate + 2-keto-4-methylthiobutyrate  (cytosol)
   Genes: WP_033017646.1

11. Homoserine O trans acetylase, EC 2.3.1.31
   Acetyl-CoA + L-Homoserine <=> CoA + O Acetyl L homoserine  (cytosol)
   Genes: WP_033018421.1

12. O acetylhomoserine  thiol  lyase, EC 2.5.1.49
   Hydrogen sulfide + O Acetyl L homoserine => Acetate + H+ + L-Homocysteine  (cytosol)
   Genes: WP_033018421.1

13. Homoserine O-succinyltransferase, EC 2.3.1.46
   L-Homoserine + Succinyl-CoA => CoA + O-Succinyl-L-homoserine  (cytosol)
   Genes: WP_033020779.1

14. O-succinylhomoserine lyase (L-cysteine), EC 2.5.1.48
   L-Cysteine + O-Succinyl-L-homoserine => L-Cystathionine + H+ + Succinate  (cytosol)
   Genes: WP_033018421.1

15. Cystathionine b-lyase, EC 4.4.1.8
   L-Cystathionine + H2O => L-Homocysteine + Ammonium + Pyruvate  (cytosol)
   Genes: WP_033018421.1 or WP_033018721.1

16. O succinylhomoserine lyase  H2S, EC 2.5.1.-, 2.5.1.48
   Hydrogen sulfide + O-Succinyl-L-homoserine => L-Homocysteine + Succinate  (cytosol)
   Genes: WP_033018793.1

17. O-succinylhomoserine lyase (H2S), EC 2.5.1.48
   Hydrogen sulfide + O-Succinyl-L-homoserine => H+ + L-Homocysteine + Succinate  (cytosol)
   Genes: WP_033018421.1

18. O succinylhomoserine lyase  elimination   reversible, EC 4.2.99.9
   H2O + O-Succinyl-L-homoserine => 2-Oxobutanoate + H+ + Ammonium + Succinate  (cytosol)
   Genes: WP_033018793.1

Genes: WP_033018027.1, WP_033018421.1, WP_033018721.1, WP_033017646.1, WP_033020779.1, WP_033020393.1, WP_033023208.1, WP_033018008.1, WP_033019730.1, WP_033018295.1, WP_033018793.1

Subsystem: Methionine Metabolism